Organism: Tarenaya hassleriana
Source: MapMan bin assignment (PLAZA 5.0)

Genes assigned to this bin (2):
- THA.LOC104816571
- THA.LOC104826863

MapMan bin: Protein biosynthesis > translation elongation > eEF5 poly-P/G elongation factor activity > regulatory eEF5 hypusination > deoxyhypusine synthase
Identifier: 17.5.3.2.1
Parent bin: Protein biosynthesis > translation elongation > eEF5 poly-P/G elongation factor activity > regulatory eEF5 hypusination
